Gut microbiome atlas model msp_0441: Pentose phosphate pathway
Organism: unclassified Roseburia (metagenomic species pangenome msp_0441)
16 reactions.
The model file names no subsystems; reactions are grouped by the subsystem or pathway that their identifiers have in BiGG, VMH, KEGG or MetaCyc, so a group may be only a fragment of its pathway.

- ATP + D-Ribose => ADP + ribose-5-phosphate in the cytosol. ATP:D-ribose 5-phosphotransferase (EC 2.7.1.15), no gene assigned.
- ATP + ribose-5-phosphate => AMP + PRPP in the cytosol. ATP:D-ribose-5-phosphate pyrophosphotransferase (EC 2.7.6.1), no gene assigned.
- ribose-5-phosphate <=> D-Ribulose5-phosphate in the cytosol. D-Ribose-5-phosphate ketol-isomerase (EC 5.3.1.6), no gene assigned.
- D-Ribulose5-phosphate <=> D-Xylulose5-phosphate in the cytosol. D-Ribulose-5-phosphate 3-epimerase (EC 5.1.3.1), no gene assigned.
- Formaldehyde + D-Ribulose5-phosphate => D-arabino-6-Phospho-hex-3-ulose in the cytosol. D-arabino-3-Hexulose 6-phosphate formaldehyde-lyase (EC 4.1.2.-), no gene assigned.
- Ribose 1-phosphate <=> ribose-5-phosphate in the cytosol. D-Ribose 1,5-phosphomutase (EC 5.4.2.2, 5.4.2.7), no gene assigned.
- NAD + beta-D-Glucose <=> NADH + H+ + Gluconolactone in the cytosol. beta-D-Glucose:NAD+ 1-oxoreductase (EC 1.1.1.47), no gene assigned.
- NADP + beta-D-Glucose <=> NADPH + H+ + Gluconolactone in the cytosol. beta-D-Glucose:NADP+ 1-oxoreductase (EC 1.1.1.47), no gene assigned.
- ATP + 2-keto-3-deoxygluconate => ADP + 2-Keto-3-deoxy-6-phosphogluconate in the cytosol. ATP:2-dehydro-3-deoxy-D-gluconate 6-phosphotransferase (EC 2.7.1.45), no gene assigned.
- H2O + 6-phospho-D-glucono-1-5-lactone => H+ + 6-Phospho-D-gluconate in the cytosol. 6-Phospho-D-glucono-1,5-lactone lactonohydrolase (EC 3.1.1.31), no gene assigned.
- deoxyribose-1-phosphate <=> deoxyribose-5-phosphate in the cytosol. 2-Deoxy-D-ribose 1-phosphate 1,5-phosphomutase (EC 5.4.2.7), no gene assigned.
- deoxyribose-5-phosphate <=> Acetaldehyde + Glyceraldehyde3-phosphate in the cytosol. 2-Deoxy-D-ribose-5-phosphate acetaldehyde-lyase (EC 4.1.2.4), no gene assigned.
- Glyceraldehyde3-phosphate + Sedoheptulose7-phosphate => ribose-5-phosphate + D-Xylulose5-phosphate in the cytosol. Sedoheptulose-7-phosphate:D-glyceraldehyde-3-phosphate (EC 2.2.1.1), no gene assigned.
- Glyceraldehyde3-phosphate + Sedoheptulose7-phosphate <=> D-fructose-6-phosphate + D-Erythrose4-phosphate in the cytosol. Sedoheptulose-7-phosphate:D-glyceraldehyde-3-phosphate (EC 2.2.1.2), no gene assigned.
- ADP + deoxyribose-5-phosphate <=> ATP + Thyminose in the cytosol. Deoxyribokinase (EC 2.7.1.15), no gene assigned.
- ATP + Glycerate => ADP + 2-Phospho-D-glycerate in the cytosol. glycerate kinase (EC 2.7.1.31), no gene assigned.